EXOSC8: predicted functional interactions
Reactome functional interaction network. Organism: Homo sapiens.

- EXOSC8 has a predicted functional interaction (classifier score) with BRIX1 (0.88), DIS3L (0.94), LSM4 (0.94), LSM6 (0.92), LYAR (0.89), PRPF6 (0.88), RPL5 (0.88), RPS28 (0.89), XRN2 (0.89).